AGORA2 Nocardioides massiliensis GD13: Butanoate metabolism
Organism: Nocardioides massiliensis GD13
7 reactions and 28 genes.
Reactions are grouped by the subsystem they have in other AGORA2 strains.

1. R R butanediol dehydrogenase (BTDD_RR), EC 1.1.1.4
   R R 2 3 Butanediol + NAD+ <=> (R)-Acetoin + H+ + NADH  (cytoplasm)
   Genes: Nocardioides_massiliensis_GD13.RAST.CDS.286
   MetaNetX MNXR79587

2. Hydroxymethylglutaryl-CoA lyase (HMGL), EC 4.1.3.4
   Hydroxymethylglutaryl-CoA => Acetoacetate + Acetyl-CoA  (cytoplasm)
   Genes: Nocardioides_massiliensis_GD13.RAST.CDS.2509
   MetaNetX MNXR2984

3. acetoacetyl-CoA reductase reversible (PHPB2i)
   Acetoacetyl-CoA + H+ + NADPH => (S)-3-hydroxybutanoyl-CoA(4-) + NADP+  (cytoplasm)
   Genes: Nocardioides_massiliensis_GD13.RAST.CDS.4075 or Nocardioides_massiliensis_GD13.RAST.CDS.3740 or Nocardioides_massiliensis_GD13.RAST.CDS.3211

4. (S)-3-Hydroxybutanoyl-coa[c] 3-epimerase (3HBCOAE), EC 5.1.2.3
   (S)-3-hydroxybutanoyl-CoA(4-) <=> (R)-3-hydroxybutanoyl-CoA(4-)  (cytoplasm)
   Genes: Nocardioides_massiliensis_GD13.RAST.CDS.3567
   MetaNetX MNXR6494

5. (S,S)-Butane-2,3-diol:NAD+ oxidoreductase (SBTDOX), EC 1.1.1.76
   (S,S)-2,3-Butanediol + NAD+ <=> (S)-Acetoin + H+ + NADH  (cytoplasm)
   Genes: Nocardioides_massiliensis_GD13.RAST.CDS.286
   MetaNetX MNXR7182

6. acyl-CoA dehydrogenase (butanoyl-CoA) (ACOAD1), EC 1.3.8.1
   crotonoyl-CoA(4-) + H+ + NADH <=> Butanoyl-CoA + NAD+  (cytoplasm)
   Genes: Nocardioides_massiliensis_GD13.RAST.CDS.3741 or Nocardioides_massiliensis_GD13.RAST.CDS.2051 or Nocardioides_massiliensis_GD13.RAST.CDS.3418 or Nocardioides_massiliensis_GD13.RAST.CDS.3215 or Nocardioides_massiliensis_GD13.RAST.CDS.1704 or Nocardioides_massiliensis_GD13.RAST.CDS.2197 or Nocardioides_massiliensis_GD13.RAST.CDS.3019 or Nocardioides_massiliensis_GD13.RAST.CDS.2860 or Nocardioides_massiliensis_GD13.RAST.CDS.2216 or Nocardioides_massiliensis_GD13.RAST.CDS.3209 or Nocardioides_massiliensis_GD13.RAST.CDS.1862 or Nocardioides_massiliensis_GD13.RAST.CDS.978 or Nocardioides_massiliensis_GD13.RAST.CDS.4535 or Nocardioides_massiliensis_GD13.RAST.CDS.4222 or Nocardioides_massiliensis_GD13.RAST.CDS.2050 or Nocardioides_massiliensis_GD13.RAST.CDS.2049 or Nocardioides_massiliensis_GD13.RAST.CDS.396 or Nocardioides_massiliensis_GD13.RAST.CDS.2577 or Nocardioides_massiliensis_GD13.RAST.CDS.3214
   MetaNetX MNXR410

7. acyl-CoA dehydrogenase (butanoyl-CoA) (ACOAD1fi)
   Butanoyl-CoA + FAD => crotonoyl-CoA(4-) + FADH2  (cytoplasm)
   Genes: Nocardioides_massiliensis_GD13.RAST.CDS.3143 or Nocardioides_massiliensis_GD13.RAST.CDS.3139 or Nocardioides_massiliensis_GD13.RAST.CDS.4567